One subsystem of EMBL GEMs Listeria booriae FSL A5 0281, a genome-scale metabolic model of Listeria booriae FSL A5 0281: 3 reactions and 3 genes.
The model file names no subsystems; reactions are grouped by the subsystem or pathway that their identifiers have in BiGG, VMH, KEGG or MetaCyc, so a group may be only a fragment of its pathway.

1. Glycolate oxidase, EC 1.1.3.15
   Glycolate + O2 -> Glyoxylate + Hydrogen peroxide  (cytosol)
   Genes: EP57_RS05260

2. Glyoxylate oxidase
   Glyoxylate + H2O + NAD+ -> 2 H+ + NADH + Oxalate  (cytosol)
   Genes: EP57_RS11410

3. Glycine oxidase, EC 1.4.3.19, 1.4.3.3
   Glycine + H2O + O2 -> Glyoxylate + Hydrogen peroxide + Ammonium  (cytosol)
   Genes: EP57_RS08455

Genes: EP57_RS11410, EP57_RS05260, EP57_RS08455

Subsystem: Glyoxylate and dicarboxylate metabolism